Folate biosynthesis in Atopobium oral taxon 416 W9116

Genome GCF_018128285.1 (Actinomycetota); 5 of 9 orthologous groups present.

- FolE, GTP cyclohydrolase I (COG0302; EC 3.5.4.16): J4859_RS07695 (WP_212334907.1, 221 aa)
  GTP + H2O = 7,8-dihydroneopterin 3'-triphosphate + formate + H(+)
- FolK, 7,8-dihydro-6-hydroxymethylpterin-pyrophosphokinase (COG0801; EC 2.7.6.3): J4859_RS15025 (WP_212331198.1, 483 aa)
  6-hydroxymethyl-7,8-dihydropterin + ATP = (7,8-dihydropterin-6-yl)methyl diphosphate + AMP + H(+)
- FolP, Dihydropteroate synthase (COG0294; EC 2.5.1.15): J4859_RS15025 (WP_212331198.1, 483 aa)
  (7,8-dihydropterin-6-yl)methyl diphosphate + 4-aminobenzoate = 7,8-dihydropteroate + diphosphate
- FolC, Folylpolyglutamate synthase/Dihydrofolate synthase (COG0285; EC 6.3.2.12;EC 6.3.2.17): J4859_RS07700 (WP_212334909.1, 475 aa)
  7,8-dihydropteroate + L-glutamate + ATP = 7,8-dihydrofolate + ADP + phosphate + H(+); (6S)-5,6,7,8-tetrahydrofolyl-(gamma-L-Glu)(n) + L-glutamate + ATP = (6S)-5,6,7,8-tetrahydrofolyl-(gamma-L-Glu)(n+1) + ADP + phosphate + H(+)
- FolA, Dihydrofolate reductase (COG0262; EC 1.5.1.3): J4859_RS07860 (WP_212334978.1, 169 aa)
  (6S)-5,6,7,8-tetrahydrofolate + NADP(+) = 7,8-dihydrofolate + NADPH + H(+)
Not found in this genome: FolE2 (COG1469), NIF3 (COG0327), PhoA (COG1785), FolB (COG1539)
